Sphingolipid metabolism - Thalassococcus sp. S3
KEGG pathway thaa00600
Organism: Thalassococcus sp. S3 (Prokaryotes > Bacteria > Alphaproteobacteria > Thalassococcus)
Genes are placed on KEGG's reference pathway by orthology. The organism may not use every step.
Class: Metabolism > Lipid metabolism

Reactions:
- Sphingosine 1-phosphate => Ethanolamine phosphate. Sphingosine 1-phosphate <=> Ethanolamine phosphate + Hexadecenal (R06516, EC 4.1.2.27). Catalysed by sphinganine-1-phosphate aldolase: CFI11_20965.
- Sphinganine 1-phosphate => Ethanolamine phosphate. Sphinganine 1-phosphate <=> Ethanolamine phosphate + Hexadecanal (R02464, EC 4.1.2.27). Catalysed by sphinganine-1-phosphate aldolase: CFI11_20965.
- Digalactosylceramide => Galactosylceramide. Digalactosylceramide + H2O <=> Galactosylceramide + D-Galactose (R04019, EC 3.2.1.22). Catalysed by alpha-galactosidase: CFI11_06385.
- alpha-D-Galactosyl-(1->4)-beta-D-galactosyl-(1->4)-beta-D-glucosyl-(1<->1)-ceramide => Lactosylceramide. alpha-D-Galactosyl-(1->4)-beta-D-galactosyl-(1->4)-beta-D-glucosyl-(1<->1)-ceramide + H2O <=> D-Galactose + Lactosylceramide (R03618, EC 3.2.1.22). Catalysed by alpha-galactosidase: CFI11_06385.
